Pathway: Polyketide sugar unit biosynthesis - Brevibacterium flavum
KEGG pathway bfv00523
Organism: Brevibacterium flavum (Prokaryotes > Bacteria > Actinomycetota > Corynebacterium)
Projected from a reference pathway through KEGG orthologs, so not all of it need apply to this organism.
Class: Metabolism > Metabolism of terpenoids and polyketides

dTDP-L-Rha biosynthesis, Glc-1P => dTDP-L-Rha (module M00793, complete in this genome):
Step 1: D-Glucose 1-phosphate => dTDP-glucose. dTTP + D-Glucose 1-phosphate <=> Diphosphate + dTDP-glucose (R02328, EC 2.7.7.24). Catalysed by glucose-1-phosphate thymidylyltransferase: C628_01865.
Step 2: dTDP-glucose => dTDP-4-oxo-6-deoxy-D-glucose. dTDP-glucose <=> dTDP-4-oxo-6-deoxy-D-glucose + H2O (R06513, EC 4.2.1.46). Catalysed by dTDP-glucose 4,6-dehydratase: C628_01875, C628_01975.
Step 3: dTDP-4-oxo-6-deoxy-D-glucose <=> dTDP-4-dehydro-beta-L-rhamnose (R06514, EC 5.1.3.13). Catalysed by dTDP-4-dehydrorhamnose 3,5-epimerase/reductase: C628_01870, C628_01970.
Step 4: dTDP-4-dehydro-beta-L-rhamnose => dTDP-L-rhamnose. dTDP-L-rhamnose + NADP+ <=> dTDP-4-dehydro-beta-L-rhamnose + NADPH + H+ (R02777, EC 1.1.1.133). Catalysed by dTDP-4-dehydrorhamnose 3,5-epimerase/reductase: C628_01870, C628_01970.

Modules complete in this genome:
- dTDP-L-Rha biosynthesis, Glc-1P => dTDP-L-Rha (M00793)
